Folate transport and metabolism - Bradyrhizobium roseum
KEGG pathway bros04981
Organism: Bradyrhizobium roseum (Prokaryotes > Bacteria > Alphaproteobacteria > Bradyrhizobium)
Projected from a reference pathway through KEGG orthologs, so not all of it need apply to this organism.
Only part of this genome's gene assignments is listed here.
Class: Organismal Systems > Digestive system

## Genes
- metH (QUH67_04385): methionine synthase [K00548; EC 2.1.1.13]
- QUH67_27900: thymidylate synthase [K00560; EC 2.1.1.45]
- glyA (QUH67_15610): serine hydroxymethyltransferase [K00600; EC 2.1.2.1]
